Histidine metabolism in Thermocrinis minervae DSM 19557
Subsystem of EMBL GEMs Thermocrinis minervae DSM 19557, a genome-scale metabolic model of Thermocrinis minervae DSM 19557. It holds 10 reactions and 10 genes.
The model file names no subsystems; reactions are grouped by the subsystem or pathway that their identifiers have in BiGG, VMH, KEGG or MetaCyc, so a group may be only a fragment of its pathway.

1. Phosphoribosylpyrophosphate synthetase (PRPPS), EC 2.7.6.1
   ATP + Alpha-D-Ribose 5-phosphate <-> AMP + H+ + 5-Phospho-alpha-D-ribose 1-diphosphate  (cytosol)
   Genes: WP_079654088.1

2. ATP phosphoribosyltransferase (ATPPRT), EC 2.4.2.17
   ATP + 5-Phospho-alpha-D-ribose 1-diphosphate -> Diphosphate + 1-(5-Phosphoribosyl)-ATP  (cytosol)
   Genes: WP_079654647.1

3. Phosphoribosyl-ATP pyrophosphatase (PRATPP), EC 3.6.1.31
   H2O + 1-(5-Phosphoribosyl)-ATP -> H+ + Diphosphate + 1-(5-Phosphoribosyl)-AMP  (cytosol)
   Genes: WP_079653303.1

4. Phosphoribosyl-AMP cyclohydrolase (PRAMPC), EC 3.5.4.19
   H2O + 1-(5-Phosphoribosyl)-AMP -> 1-(5-Phosphoribosyl)-5-[(5-phosphoribosylamino)methylideneamino]imidazole-4-carboxamide  (cytosol)
   Genes: WP_079653303.1

5. 1-(5-phosphoribosyl)-5-[(5-phosphoribosylamino)methylideneamino)imidazole-4-carboxamide isomerase (PRMICI), EC 5.3.1.16
   1-(5-Phosphoribosyl)-5-[(5-phosphoribosylamino)methylideneamino]imidazole-4-carboxamide <-> 5-[(5-phospho-1-deoxyribulos-1-ylamino)methylideneamino]-1-(5-phosphoribosyl)imidazole-4-carboxamide  (cytosol)
   Genes: WP_079654508.1

6. Imidazole-glycerol-3-phosphate synthase (IG3PS), EC 4.1.3.-
   L-Glutamine + 5-[(5-phospho-1-deoxyribulos-1-ylamino)methylideneamino]-1-(5-phosphoribosyl)imidazole-4-carboxamide -> 5-Amino-1-(5-Phospho-D-ribosyl)imidazole-4-carboxamide + D-erythro-1-(Imidazol-4-yl)glycerol 3-phosphate + L-Glutamate + H+  (cytosol)
   Genes: WP_079654338.1 or (WP_079654338.1 and WP_079654576.1)

7. Imidazoleglycerol-phosphate dehydratase (IGPDH), EC 4.2.1.19
   D-erythro-1-(Imidazol-4-yl)glycerol 3-phosphate -> H2O + 3-(Imidazol-4-yl)-2-oxopropyl phosphate  (cytosol)
   Genes: WP_079654497.1

8. Histidinol-phosphate transaminase (HSTPT), EC 2.6.1.9
   L-Glutamate + 3-(Imidazol-4-yl)-2-oxopropyl phosphate -> 2-Oxoglutarate + L-Histidinol phosphate  (cytosol)
   Genes: WP_079653556.1

9. Histidinol-phosphatase (HISTP), EC 3.1.3.15
   H2O + L-Histidinol phosphate -> L-Histidinol + Phosphate  (cytosol)
   Genes: WP_079653603.1 or WP_079654497.1

10. Histidinol dehydrogenase (HISTD), EC 1.1.1.23
   H2O + L-Histidinol + 2 Nicotinamide adenine dinucleotide -> 3 H+ + L-Histidine + 2 Nicotinamide adenine dinucleotide - reduced  (cytosol)
   Genes: WP_079654301.1